A KEGG organism pathway
Organism: Camelus bactrianus (Bactrian camel) (Eukaryotes > Animals > Mammals > Artiodactyla)
The steps and any description are KEGG's general ones. This genome's genes are matched to them by orthology.

## Interactions and regulation (reference wiring, genes placed by orthology)
MC2R binds MRAP.
AGT activates AGTR1.
AGTR1 activates GNAQ/GNA11.
GNAQ/GNA11 activates PLCB3 group (PLCB3, PLCB2, PLCB4, PLCB1).
GNAQ/GNA11 indirectly inhibits KCNK2.
PLCB3 group activates D-myo-Inositol 1,4,5-trisphosphate.
D-myo-Inositol 1,4,5-trisphosphate activates ITPR1/ITPR2/ITPR3.
KCNK2 indirectly activates CACNA1G/CACNA1H/CACNA1I.
MC2R activates GNAS/105071802 [GNAS].
GNAS/105071802 [GNAS] activates ADCY1 group (ADCY1, ADCY2, ADCY3, ADCY4, ADCY5, ADCY6, ADCY7, ADCY8, ADCY9).
ADCY1 group activates 3',5'-Cyclic AMP.
3',5'-Cyclic AMP activates PRKACA/PRKACB.
PRKACA/PRKACB inhibits KCNK2.
PRKACA/PRKACB activates NR5A1, NR4A1, SP1, PBX1 and CREB1 group (CREB1, ATF2, ATF4, CREB3L2, CREB3, CREB3L4, CREB3L1, CREB3L3, CREB5, ATF6B).
NR5A1 induces expression of 105077899 [CYP11B1], CYP17A1, STAR and NCEH1.
CREB1 group induces expression of STAR, 105077899 [CYP11B1], CYP17A1 and NCEH1.
PBX1 induces expression of 105077899 [CYP11B1], CYP17A1, STAR and NCEH1.
SP1 induces expression of 105077899 [CYP11B1], CYP17A1, STAR and NCEH1.
NR4A1 induces expression of 105077899 [CYP11B1], CYP17A1, STAR and NCEH1.
NR0B1 inhibits NR5A1.
Calcium cation inhibits KCNK2.

## Genes
105079257: 3 beta-hydroxysteroid dehydrogenase/Delta 5-->4-isomerase-like [K00070; EC 1.1.1.145, 5.3.3.1]
105077899: cytochrome P450 11B1, mitochondrial-like [K00497; EC 1.14.15.4]
CYP11A1 (105069199): cholesterol side-chain cleavage enzyme, mitochondrial isoform X1 [K00498; EC 1.14.15.6]
CYP17A1 (105081696): steroid 17-alpha-hydroxylase/17,20 lyase [K00512; EC 1.14.14.19, 1.14.14.32]
CYP21A2 (105074032): steroid 21-hydroxylase isoform X1 [K00513; EC 1.14.14.16]
AGTR1 (105081270): type-1 angiotensin II receptor [K04166]
MC2R (105071474): melanocortin 2 receptor [K04200]
PRKACA (105068302): cAMP-dependent protein kinase catalytic subunit alpha isoform X1 [K04345; EC 2.7.11.11]
PRKACB (105075498): cAMP-dependent protein kinase catalytic subunit beta isoform X1 [K04345; EC 2.7.11.11]
ATF4 (105073101): cyclic AMP-dependent transcription factor ATF-4 [K04374]
ATF2 (105073454): cyclic AMP-dependent transcription factor ATF-2 [K04450]
NR4A1 (105076251): nuclear receptor subfamily 4 group A member 1 [K04465]
105071802: guanine nucleotide-binding protein G(s) subunit alpha [K04632]
GNAS (105071803): neuroendocrine secretory protein 55 [K04632]
GNAQ (105067298): guanine nucleotide-binding protein G(q) subunit alpha [K04634]
GNA11 (105078179): guanine nucleotide-binding protein subunit alpha-11 [K04635]
SP1 (105076285): transcription factor Sp1 [K04684]
CACNA1C (105076642): voltage-dependent L-type calcium channel subunit alpha-1C [K04850]
CACNA1D (105079596): voltage-dependent L-type calcium channel subunit alpha-1D [K04851]
CACNA1F (105079415): voltage-dependent L-type calcium channel subunit alpha-1F isoform X1 [K04853]
CACNA1G (105064616): voltage-dependent T-type calcium channel subunit alpha-1G isoform X1 [K04854]
CACNA1H (105062388): voltage-dependent T-type calcium channel subunit alpha-1H [K04855]
CACNA1I (105073200): voltage-dependent T-type calcium channel subunit alpha-1I [K04856]
CACNA1S (105070011): voltage-dependent L-type calcium channel subunit alpha-1S [K04857]
KCNA4 (105076544): potassium voltage-gated channel Shaker-related subfamily A member 4 [K04877]
KCNK2 (105064553): potassium channel subfamily K member 2 [K04913]
KCNK3 (105063901): potassium channel subfamily K member 3 [K04914]
ITPR1 (105074761): LOW QUALITY PROTEIN: inositol 1,4,5-trisphosphate receptor type 1 [K04958]
ITPR2 (105062304): inositol 1,4,5-trisphosphate receptor type 2 isoform X1 [K04959]
ITPR3 (105064212): inositol 1,4,5-trisphosphate receptor type 3 [K04960]
PLCB3 (105070632): 1-phosphatidylinositol 4,5-bisphosphate phosphodiesterase beta-3 [K05858; EC 3.1.4.11]
PLCB2 (105077045): 1-phosphatidylinositol 4,5-bisphosphate phosphodiesterase beta-2 [K05858; EC 3.1.4.11]
PLCB4 (105082996): 1-phosphatidylinositol 4,5-bisphosphate phosphodiesterase beta-4 [K05858; EC 3.1.4.11]
PLCB1 (105082997): 1-phosphatidylinositol 4,5-bisphosphate phosphodiesterase beta-1 isoform X1 [K05858; EC 3.1.4.11]
CREB1 (105072963): cyclic AMP-responsive element-binding protein 1 isoform X1 [K05870]
ADCY1 (105080525): adenylate cyclase type 1 [K08041; EC 4.6.1.1]
ADCY2 (105081234): adenylate cyclase type 2 [K08042; EC 4.6.1.1]
ADCY3 (105063873): adenylate cyclase type 3 isoform X1 [K08043; EC 4.6.1.1]
ADCY4 (105068818): adenylate cyclase type 4 [K08044; EC 4.6.1.1]
ADCY5 (105081635): adenylate cyclase type 5 [K08045; EC 4.6.1.1]
ADCY6 (105076187): adenylate cyclase type 6 [K08046; EC 4.6.1.1]
ADCY7 (105074271): adenylate cyclase type 7 isoform X1 [K08047; EC 4.6.1.1]
ADCY8 (105082946): adenylate cyclase type 8 [K08048; EC 4.6.1.1]
ADCY9 (105064797): adenylate cyclase type 9 [K08049; EC 4.6.1.1]
NR5A1 (105069954): steroidogenic factor 1 [K08560]
NR0B1 (105081150): nuclear receptor subfamily 0 group B member 1 [K08562]
CREB5 (105082021): cyclic AMP-responsive element-binding protein 5 isoform X1 [K09047]
CREB3L2 (105063046): cyclic AMP-responsive element-binding protein 3-like protein 2 [K09048]
CREB3 (105067333): LOW QUALITY PROTEIN: cyclic AMP-responsive element-binding protein 3 [K09048]
CREB3L4 (105068196): cyclic AMP-responsive element-binding protein 3-like protein 4 isoform X1 [K09048]
CREB3L1 (105076770): cyclic AMP-responsive element-binding protein 3-like protein 1 [K09048]
CREB3L3 (105078379): cyclic AMP-responsive element-binding protein 3-like protein 3 [K09048]
ATF6B (105074031): cyclic AMP-dependent transcription factor ATF-6 beta [K09049]
PBX1 (105068090): pre-B-cell leukemia transcription factor 1 [K09355]
AGT (105075087): angiotensinogen [K09821]
LDLR (105078333): low-density lipoprotein receptor isoform X1 [K12473]
SCARB1 (105080678): scavenger receptor class B member 1 [K13885]
NCEH1 (105063301): neutral cholesterol ester hydrolase 1 [K14349; EC 3.1.1.-]
ORAI1 (105080629): calcium release-activated calcium channel protein 1 [K16056]
STAR (105062166): steroidogenic acute regulatory protein, mitochondrial [K16931]
PDE8B (105064358): high affinity cAMP-specific and IBMX-insensitive 3',5'-cyclic phosphodiesterase 8B isoform X1 [K18437; EC 3.1.4.53]
PDE8A (105069099): high affinity cAMP-specific and IBMX-insensitive 3',5'-cyclic phosphodiesterase 8A isoform X1 [K18437; EC 3.1.4.53]
MRAP (105070409): melanocortin-2 receptor accessory protein [K22398]

This pathway is Cortisol synthesis and secretion - Camelus bactrianus (Bactrian camel).
KEGG pathway cbai04927
Class: Organismal Systems > Endocrine system
